A KEGG organism pathway
Organism: Botrimarina mediterranea (Prokaryotes > Bacteria > Planctomycetota > Botrimarina)
Derived from the reference map by orthology, which does not show that the pathway is active here.

[Reaction sequence 1]
Step 1: Phosphoenolpyruvate + CO2 => Oxaloacetate. Orthophosphate + Oxaloacetate <=> H2O + Phosphoenolpyruvate + CO2 (R00345, EC 4.1.1.31). Catalysed by phosphoenolpyruvate carboxylase: ppc (Spa11_13360).
Step 2: Oxaloacetate => (S)-Malate. (S)-Malate + NAD+ <=> Oxaloacetate + NADH + H+ (R00342, EC 1.1.1.37). Catalysed by malate dehydrogenase: mdh (Spa11_34510).

[Reaction sequence 2 (genes listed for only part of it)]
Step 1: CO2 + D-Ribulose 1,5-bisphosphate => 3-Phospho-D-glycerate. Reaction R00024. No gene is listed for this step.
Step 2: 3-Phospho-D-glycerate => 3-Phospho-D-glyceroyl phosphate. ATP + 3-Phospho-D-glycerate <=> ADP + 3-Phospho-D-glyceroyl phosphate (R01512, EC 2.7.2.3). Catalysed by phosphoglycerate kinase: pgk_tpi (Spa11_30770).
Step 3: 3-Phospho-D-glyceroyl phosphate => D-Glyceraldehyde 3-phosphate. D-Glyceraldehyde 3-phosphate + Orthophosphate + NAD+ <=> 3-Phospho-D-glyceroyl phosphate + NADH + H+ (R01061, EC 1.2.1.12). Catalysed by glyceraldehyde 3-phosphate dehydrogenase (phosphorylating): gapA (Spa11_10990).
Step 4: D-Glyceraldehyde 3-phosphate <=> Glycerone phosphate (R01015, EC 5.3.1.1). Catalysed by triosephosphate isomerase (TIM): Spa11_12760.
Step 5: D-Glyceraldehyde 3-phosphate + Glycerone phosphate => D-Fructose 1,6-bisphosphate. D-Fructose 1,6-bisphosphate <=> Glycerone phosphate + D-Glyceraldehyde 3-phosphate (R01068, EC 4.1.2.13). Catalysed by fructose-bisphosphate aldolase, class II: fda (Spa11_44380).
Step 6: D-Fructose 1,6-bisphosphate => D-Fructose 6-phosphate. Reaction R00762. No gene is listed for this step.
Step 7: D-Fructose 6-phosphate + D-Glyceraldehyde 3-phosphate <=> D-Erythrose 4-phosphate + D-Xylulose 5-phosphate (R01067, EC 2.2.1.1). Catalysed by transketolase: dxs_1 (Spa11_26400), fas2 (Spa11_26410), tktA (Spa11_27860), tkt (Spa11_35210).
Step 8: D-Erythrose 4-phosphate + Glycerone phosphate => Sedoheptulose 1,7-bisphosphate. Sedoheptulose 1,7-bisphosphate <=> Glycerone phosphate + D-Erythrose 4-phosphate (R01829, EC 4.1.2.13). Catalysed by fructose-bisphosphate aldolase, class II: fda.
Step 9: From the product of step 7: D-Erythrose 4-phosphate + D-Fructose 6-phosphate => Sedoheptulose 7-phosphate + D-Glyceraldehyde 3-phosphate. Sedoheptulose 7-phosphate + D-Glyceraldehyde 3-phosphate <=> D-Erythrose 4-phosphate + D-Fructose 6-phosphate (R08575, EC 2.2.1.2). Catalysed by transaldolase: tal (Spa11_00200).
Step 10: From the product of step 8: Sedoheptulose 1,7-bisphosphate => Sedoheptulose 7-phosphate. Reaction R01845. No gene is listed for this step.
Step 11: Sedoheptulose 7-phosphate + D-Glyceraldehyde 3-phosphate <=> D-Ribose 5-phosphate + D-Xylulose 5-phosphate (R01641, EC 2.2.1.1). Catalysed by transketolase: dxs_1, fas2, tktA, tkt.
Step 12: D-Ribose 5-phosphate <=> D-Ribulose 5-phosphate (R01056, EC 5.3.1.6). Catalysed by ribose 5-phosphate isomerase B: rpiB (Spa11_08140), ywlF (Spa11_11650).
Step 13: From the product of step 11: D-Xylulose 5-phosphate => D-Ribulose 5-phosphate. D-Ribulose 5-phosphate <=> D-Xylulose 5-phosphate (R01529, EC 5.1.3.1). Catalysed by ribulose-phosphate 3-epimerase: rpe (Spa11_45070).
Step 14: D-Ribulose 5-phosphate => D-Ribulose 1,5-bisphosphate. Reaction R01523. No gene is listed for this step.

[Further reactions]
Pyruvate => Phosphoenolpyruvate. ATP + Pyruvate + Orthophosphate <=> AMP + Phosphoenolpyruvate + Diphosphate (R00206, EC 2.7.9.1). Catalysed by pyruvate, orthophosphate dikinase: ppdK (Spa11_06000).
Oxaloacetate => Phosphoenolpyruvate. ATP + Oxaloacetate <=> ADP + Phosphoenolpyruvate + CO2 (R00341, EC 4.1.1.49). Catalysed by phosphoenolpyruvate carboxykinase (ATP): pckA (Spa11_15300).

The pathway described above: Carbon fixation in photosynthetic organisms - Botrimarina mediterranea
KEGG pathway bmei00710
Class: Metabolism > Energy metabolism

[Modules complete in this genome]
CAM (Crassulacean acid metabolism), dark (M00168)
